Organism: Lotus japonicus
Source: MapMan bin assignment (PLAZA 5.0)

Genes assigned to this bin (5):
Lj4g0012504, Lj6g0012307, Lj1g0019074, Lj3g0021685, Lj3g0003227

MapMan bin: Solute transport > carrier-mediated transport > DMT superfamily > NST-TPT group > nucleotide sugar transporter (GONST1/2/3/4)
Identifier: 24.2.1.1.4
Parent bin: Solute transport > carrier-mediated transport > DMT superfamily > NST-TPT group
